# mhc1zaa
Organism: Danio rerio

Receptors in cell-cell communication lists:
si:ch211-214k5.3: listed by ConnectomeDB2025; inferred from the human pair; PMID 12732206, 14508119, 11239445